L-tryptophan biosynthesis in Corynebacterium spheniscorum

Class: Amino-acid biosynthesis. Proteins placed by automatic annotation (unreviewed entries).

Sub-pathway: L-tryptophan from chorismate
Step 2 of 5: anthranilate phosphoribosyltransferase (EC 2.4.2.18). Genes: trpD (SAMN05660282_01830, A0A1I2UDY9)
  N-(5-phospho-beta-D-ribosyl)anthranilate + diphosphate = 5-phospho-alpha-D-ribose 1-diphosphate + anthranilate [RHEA:11768]
Step 4 of 5: indole-3-glycerol-phosphate synthase (EC 4.1.1.48). Genes: SAMN05660282_00720 (A0A1I2RBA8)
  1-(2-carboxyphenylamino)-1-deoxy-D-ribulose 5-phosphate + H(+) = (1S,2R)-1-C-(indol-3-yl)glycerol 3-phosphate + CO2 + H2O [RHEA:23476]
Step 4 of 5: indole-3-glycerol-phosphate synthase (EC 4.1.1.48); phosphoribosylanthranilate isomerase (EC 5.3.1.24). Genes: trpF (SAMN05660282_01831, A0A1I2UKG5)
  1-(2-carboxyphenylamino)-1-deoxy-D-ribulose 5-phosphate + H(+) = (1S,2R)-1-C-(indol-3-yl)glycerol 3-phosphate + CO2 + H2O [RHEA:23476]
  N-(5-phospho-beta-D-ribosyl)anthranilate = 1-(2-carboxyphenylamino)-1-deoxy-D-ribulose 5-phosphate [RHEA:21540]
Step 5 of 5: tryptophan synthase (EC 4.2.1.20). Genes: trpB (SAMN05660282_01832, A0A1I2UHW9), trpA (SAMN05660282_01833, A0A1I2UKA1)
  (1S,2R)-1-C-(indol-3-yl)glycerol 3-phosphate + L-serine = D-glyceraldehyde 3-phosphate + L-tryptophan + H2O [RHEA:10532]
